Amino acid metabolism > aspartate group amino acid biosynthesis > aspartate-derived amino acids > threonine > threonine synthase
Lotus japonicus, MapMan bin assignment (MapMan store resource 543)

Identifier: 4.2.2.7.1
Parent bin: Amino acid metabolism > aspartate group amino acid biosynthesis > aspartate-derived amino acids > threonine

Genes assigned to this bin (2):
- lotjagi3g1v0029100
- lotjagi4g1v0328200
